Phosphatidylethanolamine biosynthesis in Leptosomus discolor

Class: Phospholipid metabolism. Proteins placed by automatic annotation (unreviewed entries).

Other members. Genes: N330_09013 (A0A091P5I4), N330_07997 (A0A091Q6N9)
